3',5'-cyclic di-GMP biosynthesis in Novosphingobium lindaniclasticum LE124

Class: Purine metabolism. Proteins placed by automatic annotation (unreviewed entries).

Member: diguanylate cyclase (EC 2.7.7.65). Genes: L284_06380 (T0HXM6)
  2 GTP = 3',3'-c-di-GMP + 2 diphosphate [RHEA:24898]
